Organism: Sellimonas intestinalis. Proteins placed by automatic annotation (unreviewed entries).

Sub-pathway: L-valine from pyruvate
Step 1 of 4: acetolactate synthase (EC 2.2.1.6). Genes: DW016_10665 (A0A3E3K117), ilvB (DW016_10660, A0A3E3K1A4), DW016_09430 (A0A3E3K253), ilvB (DW016_00465, A0A3E3K5C1)
  2 pyruvate + H(+) = (2S)-2-acetolactate + CO2 [RHEA:25249]
Step 2 of 4: ketol-acid reductoisomerase (NADP(+)) (EC 1.1.1.86); ketol-acid reductoisomerase [NAD(P)(+)] (EC 1.1.1.383). Genes: ilvC (DW016_09435, A0A3E3K1X0)
  (2R)-2,3-dihydroxy-3-methylbutanoate + NADP(+) = (2S)-2-acetolactate + NADPH + H(+) [RHEA:22068]
  (2R,3R)-2,3-dihydroxy-3-methylpentanoate + NADP(+) = (S)-2-ethyl-2-hydroxy-3-oxobutanoate + NADPH + H(+) [RHEA:13493]
Step 3 of 4: dihydroxy-acid dehydratase (EC 4.2.1.9). Genes: ilvD (DW016_00460, A0A3E3K502)
  (2R,3R)-2,3-dihydroxy-3-methylpentanoate = (S)-3-methyl-2-oxopentanoate + H2O [RHEA:27694]
  (2R)-2,3-dihydroxy-3-methylbutanoate = 3-methyl-2-oxobutanoate + H2O [RHEA:24809]
Step 4 of 4: branched-chain-amino-acid transaminase (EC 2.6.1.42). Genes: DW016_10670 (A0A3E3K1E9)
  L-isoleucine + 2-oxoglutarate = (S)-3-methyl-2-oxopentanoate + L-glutamate [RHEA:24801]
  L-leucine + 2-oxoglutarate = 4-methyl-2-oxopentanoate + L-glutamate [RHEA:18321]
  L-valine + 2-oxoglutarate = 3-methyl-2-oxobutanoate + L-glutamate [RHEA:24813]

Pathway: L-valine biosynthesis (amino-acid biosynthesis) in Sellimonas intestinalis.
